Biosynthesis of various plant secondary metabolites - Streptomyces anulatus
KEGG pathway sanl00999
Organism: Streptomyces anulatus (Prokaryotes > Bacteria > Actinomycetota > Streptomyces)
Projected from a reference pathway through KEGG orthologs, so not all of it need apply to this organism.
Only part of this genome's gene assignments is listed here.
Class: Metabolism > Biosynthesis of other secondary metabolites

[Reactions]
- L-Methionine => S-Adenosyl-L-methionine. Orthophosphate + Diphosphate + S-Adenosyl-L-methionine <=> ATP + L-Methionine + H2O (R00177, EC 2.5.1.6). Catalysed by S-adenosylmethionine synthetase: metK (KZO11_04725), KZO11_35695.
- cis-beta-D-Glucosyl-2-hydroxycinnamate => cis-2-Hydroxycinnamate. cis-beta-D-Glucosyl-2-hydroxycinnamate + H2O <=> cis-2-Hydroxycinnamate + D-Glucose (R04998, EC 3.2.1.21). Catalysed by beta-glucosidase: KZO11_21100, KZO11_27135; beta-glucosidase: KZO11_12045, KZO11_20640, KZO11_24755, KZO11_27130, KZO11_30195, KZO11_34745, KZO11_35805.
